Phenylalanine metabolism - Wallemia mellicola
KEGG pathway wse00360
Organism: Wallemia mellicola (Eukaryotes > Fungi > Basidiomycetes > Wallemiomycetes)
The steps and any description are KEGG's general ones. This genome's genes are matched to them by orthology.
Only part of this genome's gene assignments is listed here.
Class: Metabolism > Amino acid metabolism

Reactions
Phenylpyruvate <=> L-Phenylalanine. L-Phenylalanine + 2-Oxoglutarate <=> Phenylpyruvate + L-Glutamate (R00694, EC 2.6.1.1, 2.6.1.9). Catalysed by histidinol-phosphate aminotransferase: WALSEDRAFT_35743; aspartate aminotransferase, cytoplasmic: WALSEDRAFT_33463.
L-Phenylalanine => Phenethylamine. L-Phenylalanine <=> Phenethylamine + CO2 (R00699, EC 4.1.1.28). Catalysed by aromatic-L-amino-acid/L-tryptophan decarboxylase: WALSEDRAFT_60297.
Phenethylamine <=> Phenylacetaldehyde. Phenethylamine + Oxygen + H2O <=> Phenylacetaldehyde + Ammonia + Hydrogen peroxide (R02613, EC 1.4.3.21). Catalysed by primary-amine oxidase: WALSEDRAFT_16517, WALSEDRAFT_42854, WALSEDRAFT_59349.
